AGORA2 Streptococcus oralis ERR2221353, a genome-scale metabolic model of Streptococcus oralis ERR2221353: subsystems with one or two reactions

- 2-Hydroxymuconate <=> 4-Oxalocrotonate in the cytosol. 4-oxalocrotonate tautomerase (EC 5.3.2.6), encoded by ERR2221353.contigs.RAST.CDS.1548.
Subsystem: Benzoate degradation

- L-arabinitol + NADP+ <=> L-arabinose + H+ + NADPH in the cytosol. L-arabinitol:NADP oxidoreductase (EC 1.1.1.21), encoded by ERR2221353.contigs.RAST.CDS.1202.
Subsystem: Pentose and glucuronate interconversions

- acyl carrier protein + Acetyl-CoA <=> Acetyl-ACP + CoA in the cytosol. Acetyl Coenzyme A Acp Transacylase (EC 2.3.1.38), encoded by ERR2221353.contigs.RAST.CDS.1170 and ERR2221353.contigs.RAST.CDS.1165.
- acyl carrier protein + Malonyl-CoA <=> CoA + Malonyl-[acyl-carrier protein] in the cytosol. Malonyl Coenzyme A-Acp Transacylase (EC 2.3.1.85), encoded by ERR2221353.contigs.RAST.CDS.1168.
Subsystem: Fatty acid oxidation

- Holocarboxylase (biotin covalent bound to Lys residue of apoC) + ATP + Bicarbonate => ADP + Carboxybiotin-carboxyl-carrier protein + H+ + phosphate in the cytosol. biotin-carboxyl-carrier-protein:carbon-dioxide ligase (ADP-forming), encoded by ERR2221353.contigs.RAST.CDS.1815 and ERR2221353.contigs.RAST.CDS.1171 and ERR2221353.contigs.RAST.CDS.1173 and unknown gene.
Subsystem: Biotin metabolism

- Coproporphyrinogen III + 2 H+ + O2 => 2 CO2 + 2 H2O + Protoporphyrinogen IX in the cytosol. Coproporphyrinogen Oxidase (O2 Required) (EC 1.3.3.3), encoded by ERR2221353.contigs.RAST.CDS.1726.
Subsystem: Heme synthesis

- dTTP + D-Glucose 1-phosphate + H+ => dTDP-glucose(2-) + Diphosphate in the cytosol. Glucose-1-Phosphate Thymidylyltransferase (EC 2.7.7.24), encoded by ERR2221353.contigs.RAST.CDS.1758.
- dTDP-glucose(2-) => dTDP-4-dehydro-6-deoxy-alpha-D-glucose(2-) + H2O in the cytosol. DTDPglucose 4, 6-Dehydratase (EC 4.2.1.46), encoded by ERR2221353.contigs.RAST.CDS.1756.
Subsystem: Nucleotide sugar metabolism

- L-Glutamate 5-semialdehyde => 1-Pyrroline-5-carboxylate + H2O + H+ in the cytosol. L-Glutamate 5-Semialdehyde Dehydratase (Spontaneous), no gene assigned.
- Carbamoyl phosphate + Ornithine <=> L-citrulline + H+ + phosphate in the cytosol. ornithine carbamoyltransferase (EC 2.1.3.3), encoded by ERR2221353.contigs.RAST.CDS.1929.
Subsystem: Urea cycle

- ATP + L-glutamate + tRNA (Glu) => AMP + L-Glutamyl-tRNA(Glu) + Diphosphate in the cytosol. Glutamyl-tRNA synthetase (EC 6.1.1.17), encoded by ERR2221353.contigs.RAST.CDS.419.
Subsystem: tRNA Charging

- CO2 + H2O <=> H+ + Bicarbonate in the cytosol. Carboxylic Acid Dissociation (EC 4.2.1.1), encoded by ERR2221353.contigs.RAST.CDS.430.
Subsystem: Miscellaneous

- H2O + Isochorismate => 2,3-Dihydro-2,3-dihydroxybenzoate + Pyruvate in the cytosol. isochorismatase (EC 3.3.2.1), encoded by ERR2221353.contigs.RAST.CDS.1345.
Subsystem: Biosynthesis of siderophore group nonribosomal peptides

- 2-phosphonatoglycolate(3-) + H2O => glycolate + phosphate in the cytosol. Phosphoglycolate Phosphatase (EC 3.1.3.18), encoded by ERR2221353.contigs.RAST.CDS.506.
Subsystem: Glyoxylate and dicarboxylate metabolism

- H2O + Diphosphate => H+ + 2 phosphate in the cytosol. Inorganic Diphosphatase (EC 3.6.1.1), encoded by ERR2221353.contigs.RAST.CDS.1153.
Subsystem: Oxidative phosphorylation

- ATP + Lipoate <=> lipoyl-AMP(1-) + Diphosphate in the cytosol. RE1944 (EC 2.3.1.65), encoded by ERR2221353.contigs.RAST.CDS.1597.
Subsystem: Lipoate metabolism

- 2 H+ + 2 superoxide => Hydrogen peroxide + O2 in the cytosol. Superoxide Dismutase (EC 1.15.1.1), encoded by ERR2221353.contigs.RAST.CDS.1934.
- Hydrogen peroxide + Reduced thioredoxin => 2 H2O + Oxidized thioredoxin in the cytosol. hydrogen peroxide reductase (thioredoxin) (EC 1.11.1.7), encoded by ERR2221353.contigs.RAST.CDS.967 or ERR2221353.contigs.RAST.CDS.126.
Subsystem: ROS detoxification

- dTDP-4-dehydro-6-deoxy-L-mannose(2-) + H+ + NADPH <=> dTDP-L-rhamnose + NADP+ in the cytosol. dTDP-4-dehydrorhamnose reductase, reversible (EC 1.1.1.133), encoded by ERR2221353.contigs.RAST.CDS.931.
Subsystem: Lipopolysaccharide biosynthesis

- ATP + L-cysteine + 1-deoxy-D-xylulose 5-phosphate + L-tyrosine => 4-Hydroxy-benzyl alcohol + 4-Methyl-5-(2-phosphoethyl)-thiazole + L-alanine + AMP + CO2 + H2O + H+ + Diphosphate in the cytosol. thiazole phosphate synthesis, encoded by unknown genes and ERR2221353.contigs.RAST.CDS.1633.
- ATP + Thiamin => AMP + H+ + Thiamine diphosphate in the cytosol. Thiamin Pyrophosphokinase (Ec 2.7.6.2), encoded by ERR2221353.contigs.RAST.CDS.392.
Subsystem: Thiamine metabolism

- H2O + Peptide-L-methionine + Oxidized thioredoxin <=> Peptide-L-methionine (R)-S-oxide + Reduced thioredoxin in the cytosol. Peptide-methionine thioredoxin-disulfide S-oxidoreductase, encoded by ERR2221353.contigs.RAST.CDS.1265 or ERR2221353.contigs.RAST.CDS.711.
Subsystem: Others

- H+ + NADPH + Oxidized thioredoxin <=> NADP+ + Reduced thioredoxin in the cytosol. Thioredoxin reductase (EC 1.8.1.9), encoded by ERR2221353.contigs.RAST.CDS.425 or ERR2221353.contigs.RAST.CDS.1216 or ERR2221353.contigs.RAST.CDS.1867.
Subsystem: Sulfur metabolism

- ATP + Ammonium + Xanthosine 5-phosphate => AMP + GMP + 2 H+ + Diphosphate in the cytosol. Xanthosine-5-Phosphate:Ammonia Ligase (AMP-Forming) (EC 6.3.4.1), no gene assigned.
Subsystem: Bile acid synthesis

- ATP + D-glycerate => 3-Phospho-D-glycerate + ADP + H+ in the cytosol. ATP:(R)-Glycerate 3-Phosphotransferase Ec:2.7.1.31, encoded by ERR2221353.contigs.RAST.CDS.1073 or ERR2221353.contigs.RAST.CDS.690.
Subsystem: Unassigned